Sulfate assimilation in Piliocolobus tephrosceles

Class: Sulfur metabolism. Proteins placed by automatic annotation (unreviewed entries).

Member: sulfate adenylyltransferase (EC 2.7.7.4); adenylyl-sulfate kinase (EC 2.7.1.25). Genes: PAPSS1 (A0A8C9LYA6)
  sulfate + ATP + H(+) = adenosine 5'-phosphosulfate + diphosphate [RHEA:18133]
  adenosine 5'-phosphosulfate + ATP = 3'-phosphoadenylyl sulfate + ADP + H(+) [RHEA:24152]
Other members. Genes: PAPSS2 (A0A8C9ISW6)
